Pathway: Purine metabolism - Psychrobacillus psychrodurans
KEGG pathway ppsn00230
Organism: Psychrobacillus psychrodurans (Prokaryotes > Bacteria > Bacilli > Psychrobacillus)
Derived from the reference map by orthology, which does not show that the pathway is active here.
Class: Metabolism > Nucleotide metabolism

[De novo purine biosynthesis, PRPP + glutamine => IMP (module M00048, complete in this genome)]
(1) 5-Phospho-alpha-D-ribose 1-diphosphate + L-Glutamine => 5-Phosphoribosylamine. 5-Phosphoribosylamine + Diphosphate + L-Glutamate <=> L-Glutamine + 5-Phospho-alpha-D-ribose 1-diphosphate + H2O (R01072, EC 2.4.2.14). Catalysed by amidophosphoribosyltransferase: purF (ACQCPR_16180).
(2) 5-Phosphoribosylamine => 5'-Phosphoribosylglycinamide. ATP + 5-Phosphoribosylamine + Glycine <=> ADP + Orthophosphate + 5'-Phosphoribosylglycinamide (R04144, EC 6.3.4.13). Catalysed by phosphoribosylamine---glycine ligase: purD (ACQCPR_16160).
(3) 5'-Phosphoribosylglycinamide => 5'-Phosphoribosyl-N-formylglycinamide. 10-Formyltetrahydrofolate + 5'-Phosphoribosylglycinamide <=> Tetrahydrofolate + 5'-Phosphoribosyl-N-formylglycinamide (R04325, EC 2.1.2.2). Catalysed by phosphoribosylglycinamide formyltransferase 1: purN (ACQCPR_16170).
(4) 5'-Phosphoribosyl-N-formylglycinamide => 2-(Formamido)-N1-(5'-phosphoribosyl)acetamidine. ATP + 5'-Phosphoribosyl-N-formylglycinamide + L-Glutamine + H2O <=> ADP + Orthophosphate + 2-(Formamido)-N1-(5'-phosphoribosyl)acetamidine + L-Glutamate (R04463, EC 6.3.5.3). Catalysed by phosphoribosylformylglycinamidine synthase subunit PurS: purS (ACQCPR_16195); phosphoribosylformylglycinamidine synthase subunit PurQ / glutaminase: purQ (ACQCPR_16190); phosphoribosylformylglycinamidine synthase subunit PurL: purL (ACQCPR_16185).
(5) 2-(Formamido)-N1-(5'-phosphoribosyl)acetamidine => Aminoimidazole ribotide. ATP + 2-(Formamido)-N1-(5'-phosphoribosyl)acetamidine <=> ADP + Orthophosphate + Aminoimidazole ribotide (R04208, EC 6.3.3.1). Catalysed by phosphoribosylformylglycinamidine cyclo-ligase: purM (ACQCPR_16175).
(6) Aminoimidazole ribotide => 5-Carboxyamino-1-(5-phospho-D-ribosyl)imidazole. ATP + Aminoimidazole ribotide + HCO3- <=> ADP + Orthophosphate + 5-Carboxyamino-1-(5-phospho-D-ribosyl)imidazole (R07404, EC 6.3.4.18). Catalysed by 5-(carboxyamino)imidazole ribonucleotide synthase: purK (ACQCPR_16210).
(7) 5-Carboxyamino-1-(5-phospho-D-ribosyl)imidazole <=> 1-(5-Phospho-D-ribosyl)-5-amino-4-imidazolecarboxylate (R07405, EC 5.4.99.18). Catalysed by 5-(carboxyamino)imidazole ribonucleotide mutase: purE (ACQCPR_16215).
(8) 1-(5-Phospho-D-ribosyl)-5-amino-4-imidazolecarboxylate <=> 1-(5'-Phosphoribosyl)-5-amino-4-(N-succinocarboxamide)-imidazole. ATP + 1-(5-Phospho-D-ribosyl)-5-amino-4-imidazolecarboxylate + L-Aspartate <=> ADP + Orthophosphate + 1-(5'-Phosphoribosyl)-5-amino-4-(N-succinocarboxamide)-imidazole (R04591, EC 6.3.2.6). Catalysed by phosphoribosylaminoimidazole-succinocarboxamide synthase: purC (ACQCPR_16200).
(9) 1-(5'-Phosphoribosyl)-5-amino-4-(N-succinocarboxamide)-imidazole <=> 1-(5'-Phosphoribosyl)-5-amino-4-imidazolecarboxamide. 1-(5'-Phosphoribosyl)-5-amino-4-(N-succinocarboxamide)-imidazole <=> Fumarate + 1-(5'-Phosphoribosyl)-5-amino-4-imidazolecarboxamide (R04559, EC 4.3.2.2). Catalysed by adenylosuccinate lyase: purB (ACQCPR_16205).
(10) 1-(5'-Phosphoribosyl)-5-amino-4-imidazolecarboxamide => 1-(5'-Phosphoribosyl)-5-formamido-4-imidazolecarboxamide. 10-Formyltetrahydrofolate + 1-(5'-Phosphoribosyl)-5-amino-4-imidazolecarboxamide <=> Tetrahydrofolate + 1-(5'-Phosphoribosyl)-5-formamido-4-imidazolecarboxamide (R04560, EC 2.1.2.3). Catalysed by phosphoribosylaminoimidazolecarboxamide formyltransferase / IMP cyclohydrolase: purH (ACQCPR_16165).
(11) 1-(5'-Phosphoribosyl)-5-formamido-4-imidazolecarboxamide <=> IMP. IMP + H2O <=> 1-(5'-Phosphoribosyl)-5-formamido-4-imidazolecarboxamide (R01127, EC 3.5.4.10). Catalysed by phosphoribosylaminoimidazolecarboxamide formyltransferase / IMP cyclohydrolase: purH.

[Guanine ribonucleotide biosynthesis, IMP => GDP,GTP (module M00050, complete in this genome)]
(1) IMP => Xanthosine 5'-phosphate. IMP + NAD+ + H2O <=> Xanthosine 5'-phosphate + NADH + H+ (R01130, EC 1.1.1.205). Catalysed by IMP dehydrogenase: guaB (ACQCPR_00055).
(2) Xanthosine 5'-phosphate => GMP. ATP + Xanthosine 5'-phosphate + Ammonia <=> AMP + Diphosphate + GMP (R01230, EC 6.3.5.2). Catalysed by GMP synthase (glutamine-hydrolysing): guaA (ACQCPR_16280). Alternatively: ATP + Xanthosine 5'-phosphate + L-Glutamine + H2O <=> AMP + Diphosphate + GMP + L-Glutamate (R01231, EC 6.3.5.2). Catalysed by GMP synthase (glutamine-hydrolysing): guaA.
(3) GMP <=> GDP. ATP + GMP <=> ADP + GDP (R00332, EC 2.7.4.8). Catalysed by guanylate kinase: gmk (ACQCPR_06205).
(4) GDP <=> GTP. ATP + GDP <=> ADP + GTP (R00330, EC 2.7.4.6). Catalysed by nucleoside-diphosphate kinase: ndk (ACQCPR_07780).

[Adenine ribonucleotide biosynthesis, IMP => ADP,ATP (module M00049, complete in this genome)]
(1) IMP => N6-(1,2-Dicarboxyethyl)-AMP. GTP + IMP + L-Aspartate <=> GDP + Orthophosphate + N6-(1,2-Dicarboxyethyl)-AMP (R01135, EC 6.3.4.4). Catalysed by adenylosuccinate synthase: ACQCPR_19850.
(2) N6-(1,2-Dicarboxyethyl)-AMP => AMP. N6-(1,2-Dicarboxyethyl)-AMP <=> Fumarate + AMP (R01083, EC 4.3.2.2). Catalysed by adenylosuccinate lyase: purB.
(3) AMP <=> ADP. ATP + AMP <=> 2 ADP (R00127, EC 2.7.4.3). Catalysed by adenylate kinase: ACQCPR_18970.
(4) ADP <=> ATP. ATP + NDP <=> ADP + Nucleoside triphosphate (R00331, EC 2.7.4.6). Catalysed by nucleoside-diphosphate kinase: ndk.

[Deoxyribonucleotide biosynthesis, ADP/GDP/CDP/UDP => dATP/dGTP/dCTP/dUTP (module M00053, complete in this genome)]
(1) ADP => dADP. dADP + Thioredoxin disulfide + H2O <=> Thioredoxin + ADP (R02017, EC 1.17.4.1). Catalysed by ribonucleoside-diphosphate reductase alpha chain: ACQCPR_01385, ACQCPR_10880; ribonucleoside-diphosphate reductase beta chain: ACQCPR_01395.
(2) dADP <=> dATP. ATP + dADP <=> ADP + dATP (R01137, EC 2.7.4.6). Catalysed by nucleoside-diphosphate kinase: ndk.
(3) New starting compound: GDP => dGDP. dGDP + Thioredoxin disulfide + H2O <=> GDP + Thioredoxin (R02019, EC 1.17.4.1). Catalysed by ribonucleoside-diphosphate reductase alpha chain: ACQCPR_01385, ACQCPR_10880; ribonucleoside-diphosphate reductase beta chain: ACQCPR_01395.
(4) dGDP <=> dGTP. ATP + dGDP <=> ADP + dGTP (R01857, EC 2.7.4.6). Catalysed by nucleoside-diphosphate kinase: ndk.
(5) New starting compound: CDP => dCDP. dCDP + Thioredoxin disulfide + H2O <=> Thioredoxin + CDP (R02024, EC 1.17.4.1). Catalysed by ribonucleoside-diphosphate reductase alpha chain: ACQCPR_01385, ACQCPR_10880; ribonucleoside-diphosphate reductase beta chain: ACQCPR_01395.
(6) dCDP => dCTP. ATP + dCDP <=> ADP + dCTP (R02326, EC 2.7.4.6). Catalysed by nucleoside-diphosphate kinase: ndk.
(7) New starting compound: UDP => dUDP. dUDP + Thioredoxin disulfide + H2O <=> Thioredoxin + UDP (R02018, EC 1.17.4.1). Catalysed by ribonucleoside-diphosphate reductase alpha chain: ACQCPR_01385, ACQCPR_10880; ribonucleoside-diphosphate reductase beta chain: ACQCPR_01395.
(8) dUDP => dUTP. ATP + dUDP <=> ADP + dUTP (R02331, EC 2.7.4.6). Catalysed by nucleoside-diphosphate kinase: ndk.

[Adenine ribonucleotide degradation, AMP => Urate (module M00958, partly present)]
(1) AMP => IMP. Reaction R00181. No gene is listed for this step.
(2) IMP => Inosine. IMP + H2O <=> Inosine + Orthophosphate (R01126, EC 3.1.3.5). Catalysed by 5'-nucleotidase / UDP-sugar diphosphatase: ACQCPR_03935.
(3) From the substrate of step 1: AMP => Adenosine. AMP + H2O <=> Adenosine + Orthophosphate (R00183, EC 3.1.3.5). Catalysed by 5'-nucleotidase / UDP-sugar diphosphatase: ACQCPR_03935.
(4) Adenosine => Inosine. Adenosine + H2O <=> Inosine + Ammonia (R01560, EC 3.5.4.4). Catalysed by purine-nucleoside/S-methyl-5'-thioadenosine phosphorylase / adenosine deaminase: pgeF (ACQCPR_19595).
(5) Inosine <=> Hypoxanthine. Inosine + Orthophosphate <=> Hypoxanthine + alpha-D-Ribose 1-phosphate (R01863, EC 2.4.2.1). Catalysed by purine-nucleoside phosphorylase: ACQCPR_01840; purine-nucleoside phosphorylase: deoD (ACQCPR_08620); purine-nucleoside/S-methyl-5'-thioadenosine phosphorylase / adenosine deaminase: pgeF.
(6) Hypoxanthine => Xanthine. Reaction R01768 or R01769. No gene is listed for this step.
(7) Xanthine => Urate. Reaction R02103 or R02107. No gene is listed for this step.

[Guanine ribonucleotide degradation, GMP => Urate (module M00959, partly present)]
(1) GMP => Guanosine. GMP + H2O <=> Guanosine + Orthophosphate (R01227, EC 3.1.3.5). Catalysed by 5'-nucleotidase / UDP-sugar diphosphatase: ACQCPR_03935.
(2) Guanosine <=> Guanine. Guanosine + Orthophosphate <=> Guanine + alpha-D-Ribose 1-phosphate (R02147, EC 2.4.2.1). Catalysed by purine-nucleoside phosphorylase: ACQCPR_01840; purine-nucleoside phosphorylase: deoD; purine-nucleoside/S-methyl-5'-thioadenosine phosphorylase / adenosine deaminase: pgeF.
(3) Guanine => Xanthine. Guanine + H2O <=> Xanthine + Ammonia (R01676, EC 3.5.4.3). Catalysed by guanine deaminase: guaD (ACQCPR_02050).
(4) Xanthine => Urate. Reaction R02103 or R02107. No gene is listed for this step.

[Further reactions]
* D-Ribose 5-phosphate => 5-Phospho-alpha-D-ribose 1-diphosphate. ATP + D-Ribose 5-phosphate <=> AMP + 5-Phospho-alpha-D-ribose 1-diphosphate (R01049, EC 2.7.6.1). Catalysed by ribose-phosphate pyrophosphokinase: ACQCPR_00270.
* 1-(5'-Phosphoribosyl)-5-amino-4-imidazolecarboxamide <=> 5-Amino-4-imidazolecarboxyamide. 1-(5'-Phosphoribosyl)-5-amino-4-imidazolecarboxamide + Diphosphate <=> 5-Amino-4-imidazolecarboxyamide + 5-Phospho-alpha-D-ribose 1-diphosphate (R04378, EC 2.4.2.7). Catalysed by adenine phosphoribosyltransferase: ACQCPR_11540.
* Adenine => Hypoxanthine. Adenine + H2O <=> Hypoxanthine + Ammonia (R01244, EC 3.5.4.2). Catalysed by adenine deaminase: ACQCPR_16155.
* Hypoxanthine => IMP. IMP + Diphosphate <=> Hypoxanthine + 5-Phospho-alpha-D-ribose 1-diphosphate (R01132, EC 2.4.2.8). Catalysed by hypoxanthine phosphoribosyltransferase: hpt (ACQCPR_00365).
* Adenine <=> Deoxyadenosine. Deoxyadenosine + Orthophosphate <=> Adenine + 2-Deoxy-D-ribose 1-phosphate (R02557, EC 2.4.2.1). Catalysed by purine-nucleoside phosphorylase: ACQCPR_01840; purine-nucleoside phosphorylase: deoD.
* Deoxyadenosine => dAMP. ATP + Deoxyadenosine <=> ADP + dAMP (R02089, EC 2.7.1.76). Catalysed by deoxyadenosine/deoxycytidine kinase: ACQCPR_00100.
* dAMP <=> dADP. ATP + dAMP <=> ADP + dADP (R01547, EC 2.7.4.3). Catalysed by adenylate kinase: ACQCPR_18970.
* dAMP <=> Deoxyadenosine. dAMP + H2O <=> Deoxyadenosine + Orthophosphate (R02088, EC 3.1.3.5). Catalysed by 5'-nucleotidase / UDP-sugar diphosphatase: ACQCPR_03935.
* Deoxyinosine <=> Hypoxanthine. Deoxyinosine + Orthophosphate <=> Hypoxanthine + 2-Deoxy-D-ribose 1-phosphate (R02748, EC 2.4.2.1). Catalysed by purine-nucleoside phosphorylase: ACQCPR_01840; purine-nucleoside phosphorylase: deoD.
* AMP <=> Adenine. AMP + Diphosphate <=> Adenine + 5-Phospho-alpha-D-ribose 1-diphosphate (R00190, EC 2.4.2.7). Catalysed by adenine phosphoribosyltransferase: ACQCPR_11540.
* Inosine => Hypoxanthine. Inosine + H2O <=> Hypoxanthine + D-Ribose (R01770, EC 3.2.2.1). Catalysed by purine nucleosidase: ACQCPR_09325.
* Adenosine => Adenine. Adenosine + H2O <=> Adenine + D-Ribose (R01245, EC 3.2.2.1). Catalysed by purine nucleosidase: ACQCPR_09325.
* Adenosine <=> Adenine. Adenosine + Orthophosphate <=> Adenine + alpha-D-Ribose 1-phosphate (R01561, EC 2.4.2.1). Catalysed by purine-nucleoside phosphorylase: ACQCPR_01840; purine-nucleoside phosphorylase: deoD; purine-nucleoside/S-methyl-5'-thioadenosine phosphorylase / adenosine deaminase: pgeF.
* Xanthine => Xanthosine 5'-phosphate. Xanthosine 5'-phosphate + Diphosphate <=> Xanthine + 5-Phospho-alpha-D-ribose 1-diphosphate (R02142, EC 2.4.2.22, 2.4.2.8). Catalysed by hypoxanthine phosphoribosyltransferase: hpt; xanthine phosphoribosyltransferase: ACQCPR_15585.
* Xanthosine 5'-phosphate => Xanthosine. Xanthosine 5'-phosphate + H2O <=> Xanthosine + Orthophosphate (R02719, EC 3.1.3.5). Catalysed by 5'-nucleotidase / UDP-sugar diphosphatase: ACQCPR_03935.
* Xanthosine => Xanthine. Xanthosine + H2O <=> Xanthine + D-Ribose (R02143, EC 3.2.2.1). Catalysed by purine nucleosidase: ACQCPR_09325.
* Xanthosine <=> Xanthine. Xanthosine + Orthophosphate <=> Xanthine + alpha-D-Ribose 1-phosphate (R02297, EC 2.4.2.1). Catalysed by purine-nucleoside phosphorylase: ACQCPR_01840; purine-nucleoside phosphorylase: deoD.
* GMP => IMP. IMP + Ammonia + NADP+ <=> GMP + NADPH + H+ (R01134, EC 1.7.1.7). Catalysed by GMP reductase: guaC (ACQCPR_04565).
* Guanosine => Guanine. Guanosine + H2O <=> Guanine + D-Ribose (R01677, EC 3.2.2.1). Catalysed by purine nucleosidase: ACQCPR_09325.
* Guanine => GMP. GMP + Diphosphate <=> Guanine + 5-Phospho-alpha-D-ribose 1-diphosphate (R01229, EC 2.4.2.22, 2.4.2.8). Catalysed by hypoxanthine phosphoribosyltransferase: hpt; xanthine phosphoribosyltransferase: ACQCPR_15585.
* dGTP => dGMP. dGTP + H2O <=> dGMP + Diphosphate (R01855, EC 3.6.1.-). Catalysed by XTP/dITP diphosphohydrolase: ACQCPR_11905.
* dGMP <=> Deoxyguanosine. dGMP + H2O <=> Deoxyguanosine + Orthophosphate (R01968, EC 3.1.3.5). Catalysed by 5'-nucleotidase / UDP-sugar diphosphatase: ACQCPR_03935.
* Deoxyguanosine <=> dGMP. ATP + Deoxyguanosine <=> ADP + dGMP (R01967, EC 2.7.1.113). Catalysed by deoxyguanosine kinase: ACQCPR_00095.
* dGMP <=> dGDP. ATP + dGMP <=> ADP + dGDP (R02090, EC 2.7.4.8). Catalysed by guanylate kinase: gmk.
* N6-Succino-2-amino-2'-deoxyadenylate => dZMP. N6-Succino-2-amino-2'-deoxyadenylate <=> dZMP + Fumarate (R12851, EC 4.3.2.2). Catalysed by adenylosuccinate lyase: purB.
* dZMP => dZDP. dZMP + ATP <=> dZDP + ADP (R12852, EC 2.7.4.8). Catalysed by guanylate kinase: gmk.
* dZDP => dZTP. dZDP + ATP <=> dZTP + ADP (R12853, EC 2.7.4.6). Catalysed by nucleoside-diphosphate kinase: ndk.
* Deoxyguanosine <=> Guanine. Deoxyguanosine + Orthophosphate <=> Guanine + 2-Deoxy-D-ribose 1-phosphate (R01969, EC 2.4.2.1). Catalysed by purine-nucleoside phosphorylase: ACQCPR_01840; purine-nucleoside phosphorylase: deoD.
* GTP => Guanosine 3'-diphosphate 5'-triphosphate. ATP + GTP <=> AMP + Guanosine 3'-diphosphate 5'-triphosphate (R00429, EC 2.7.6.5). Catalysed by GTP diphosphokinase / guanosine-3',5'-bis(diphosphate) 3'-diphosphatase: ACQCPR_11535; GTP pyrophosphokinase: ACQCPR_05275, ACQCPR_15900.
* Guanosine 3'-diphosphate 5'-triphosphate <=> Guanosine 3',5'-bis(diphosphate). Guanosine 3'-diphosphate 5'-triphosphate + H2O <=> Guanosine 3',5'-bis(diphosphate) + Orthophosphate (R03409, EC 3.6.1.11, 3.6.1.40). Catalysed by exopolyphosphatase / guanosine-5'-triphosphate,3'-diphosphate pyrophosphatase: ACQCPR_08365.
* Guanosine 3',5'-bis(diphosphate) <=> GDP. Guanosine 3',5'-bis(diphosphate) + H2O <=> GDP + Diphosphate (R00336, EC 3.1.7.2). Catalysed by GTP diphosphokinase / guanosine-3',5'-bis(diphosphate) 3'-diphosphatase: ACQCPR_11535.
* ITP => IDP. ITP + H2O <=> IDP + Orthophosphate (R00719, EC 3.6.1.73). Catalysed by inosine/xanthosine triphosphatase: ACQCPR_12585.
* IDP <=> ITP. ATP + IDP <=> ADP + ITP (R00722, EC 2.7.4.6). Catalysed by nucleoside-diphosphate kinase: ndk.
* ITP => IMP. ITP + H2O <=> IMP + Diphosphate (R00720, EC 3.6.1.66). Catalysed by XTP/dITP diphosphohydrolase: ACQCPR_11905.
* ADP-ribose => D-Ribose 5-phosphate. ADP-ribose + H2O <=> AMP + D-Ribose 5-phosphate (R01054, EC 3.6.1.13, 3.6.1.-). Catalysed by ADP-ribose diphosphatase: ACQCPR_07525.
* alpha-D-Ribose 1-phosphate <=> D-Ribose 5-phosphate (R01057, EC 5.4.2.2, 5.4.2.7). Catalysed by phosphoglucomutase: ACQCPR_14985; phosphopentomutase: deoB (ACQCPR_07545).
* XTP => Xanthosine 5'-phosphate. XTP + H2O <=> Xanthosine 5'-phosphate + Diphosphate (R02720, EC 3.6.1.66). Catalysed by XTP/dITP diphosphohydrolase: ACQCPR_11905.
* dIDP <=> dITP. ATP + dIDP <=> ADP + dITP (R03530, EC 2.7.4.6). Catalysed by nucleoside-diphosphate kinase: ndk.
* dITP => 2'-Deoxyinosine 5'-phosphate. dITP + H2O <=> 2'-Deoxyinosine 5'-phosphate + Diphosphate (R03531, EC 3.6.1.66). Catalysed by XTP/dITP diphosphohydrolase: ACQCPR_11905.
* 2',3'-Cyclic AMP => 3'-AMP. 2',3'-Cyclic AMP + H2O <=> 3'-AMP (R03537, EC 3.1.4.16). Catalysed by 2',3'-cyclic-nucleotide 2'-phosphodiesterase / 3'-nucleotidase: ACQCPR_04065; 2',3'-cyclic-nucleotide 2'-phosphodiesterase: ACQCPR_06830.
* 3'-AMP => Adenosine. 3'-AMP + H2O <=> Adenosine + Orthophosphate (R01562, EC 3.1.3.6). Catalysed by 2',3'-cyclic-nucleotide 2'-phosphodiesterase / 3'-nucleotidase: ACQCPR_04065.
* 2',3'-Cyclic GMP => Guanosine 3'-phosphate. 2',3'-Cyclic GMP + H2O <=> Guanosine 3'-phosphate (R05135, EC 3.1.4.16). Catalysed by 2',3'-cyclic-nucleotide 2'-phosphodiesterase / 3'-nucleotidase: ACQCPR_04065; 2',3'-cyclic-nucleotide 2'-phosphodiesterase: ACQCPR_06830.
* Guanosine 3'-phosphate => Guanosine. Guanosine 3'-phosphate + H2O <=> Guanosine + Orthophosphate (R02148, EC 3.1.3.6). Catalysed by 2',3'-cyclic-nucleotide 2'-phosphodiesterase / 3'-nucleotidase: ACQCPR_04065.

[Modules complete in this genome]
* De novo purine biosynthesis, PRPP + glutamine => IMP (M00048)
* Adenine ribonucleotide biosynthesis, IMP => ADP,ATP (M00049)
* Guanine ribonucleotide biosynthesis, IMP => GDP,GTP (M00050)
* Deoxyribonucleotide biosynthesis, ADP/GDP/CDP/UDP => dATP/dGTP/dCTP/dUTP (M00053)
* PRPP biosynthesis, ribose-5P => PRPP (M00005)
